Threonine Biosynthesis (SMP0402954)

Organism: Prevotella copri
Category: Metabolite Pathway / Metabolic
Propagated by homology from SMP0000837

Summary:
The biosynthesis of threonine starts with oxalacetic acid interacting with an L-glutamic acid through an aspartate aminotransferase resulting in a oxoglutaric acid and an L-aspartic acid. The latter compound is then phosphorylated by an ATP driven Aspartate kinase resulting in an a release of an ADP and an L-aspartyl-4-phosphate. L-aspartyl-4-phosphate then interacts with a hydrogen ion through an NADPH driven aspartate semialdehyde dehydrogenase resulting in the release of a phosphate, an NADP and a L-aspartate-semialdehyde. The latter compound interacts with a hydrogen ion through a NADPH driven aspartate kinase / homoserine dehydrogenase resulting in the release of an NADP and a L-homoserine. L-homoserine is phosphorylated through an ATP driven homoserine kinase resulting in the release of an ADP, a hydrogen ion and a O-phosphohomoserine. O-phosphohomoserine then interacts with a water molecule and threonine synthase resulting in the release of a phosphate and an L-threonine.

Compounds and other labels in the diagram:
a [protein]-(L-serine/L-threonine) ; a [protein]-(L-serine/L-threonine) phosphate; Acetyl-CoA; Adenosine diphosphate; Adenosine triphosphate; Aminomalonic acid; Coenzyme A; Glycine; Hydrogen Ion; L-2-Amino-3-oxobutanoic acid; L-Aspartate-semialdehyde; L-Aspartic acid; L-Aspartyl-4-phosphate; L-Glutamic acid; L-Homoserine; L-Threonine; NAD; NADH; NADP; NADPH; O-Phosphohomoserine; Oxalacetic acid; Oxoglutaric acid; Phosphate; Protein; Water